DNA damage response > nucleotide excision repair (NER) > nucleotide excision > XPF-ERCC1 DNA repair endonuclease complex > endonuclease component *(XPF)
Solanum tuberosum, MapMan bin assignment (Mercator4 v7, UniTato)

Identifier: 13.7.3.1.1
Parent bin: DNA damage response > nucleotide excision repair (NER) > nucleotide excision > XPF-ERCC1 DNA repair endonuclease complex

Genes assigned to this bin (1):
- Soltu.DM.08G023730
